Glutathione metabolism - Pseudoalteromonas aliena
KEGG pathway paln00480
Organism: Pseudoalteromonas aliena (Prokaryotes > Bacteria > other Gammaproteobacteria > Pseudoalteromonas)
Genes are placed on KEGG's reference pathway by orthology. The organism may not use every step.
Only part of this genome's gene assignments is listed here.
Class: Metabolism > Metabolism of other amino acids

Glutathione biosynthesis, glutamate => glutathione (module M00118, complete in this genome):
Step 1: L-Glutamate => gamma-L-Glutamyl-L-cysteine. ATP + L-Glutamate + L-Cysteine <=> ADP + Orthophosphate + gamma-L-Glutamyl-L-cysteine (R00894, EC 6.3.2.2). Catalysed by glutamate---cysteine ligase: B0W48_19900.
Step 2: gamma-L-Glutamyl-L-cysteine => Glutathione. ATP + gamma-L-Glutamyl-L-cysteine + Glycine <=> ADP + Orthophosphate + Glutathione (R00497, EC 6.3.2.3). Catalysed by glutathione synthase: B0W48_10855.

Further reactions:
5-Oxoproline => L-Glutamate. ATP + 5-Oxoproline + 2 H2O <=> ADP + Orthophosphate + L-Glutamate (R00251, EC 3.5.2.9). Catalysed by 5-oxoprolinase (ATP-hydrolysing) subunit A: B0W48_02040; 5-oxoprolinase (ATP-hydrolysing) subunit B: B0W48_16890; 5-oxoprolinase (ATP-hydrolysing) subunit C: B0W48_16895.
NADPH + Glutathione disulfide => NADP+ + Glutathione. 2 Glutathione + NADP+ <=> Glutathione disulfide + NADPH + H+ (R00115, EC 1.8.1.7). Catalysed by glutathione reductase (NADPH): B0W48_06290.
Glutathione => Glutathione disulfide. Hydrogen peroxide + 2 Glutathione <=> Glutathione disulfide + 2 H2O (R00274, EC 1.11.1.9). Catalysed by glutathione peroxidase: B0W48_05290, B0W48_08560, B0W48_18070.
Glutathione => Cys-Gly + L-Glutamate. Glutathione + H2O <=> Cys-Gly + L-Glutamate (R00494, EC 3.4.19.13). Catalysed by gamma-glutamyltranspeptidase / glutathione hydrolase: B0W48_12905, B0W48_16580.
Cys-Gly => Glycine + L-Cysteine. Cys-Gly + H2O <=> L-Cysteine + Glycine (R00899, EC 3.4.11.1, 3.4.11.2, 3.4.11.23). Catalysed by leucyl aminopeptidase: B0W48_00175, B0W48_05000, B0W48_11540; aminopeptidase N: B0W48_15950; PepB aminopeptidase: B0W48_04440.
Glutathione + L-Amino acid => (5-L-Glutamyl)-L-amino acid + Cys-Gly. Glutathione + L-Amino acid <=> Cys-Gly + (5-L-Glutamyl)-L-amino acid (R01262, EC 2.3.2.2). Catalysed by gamma-glutamyltranspeptidase / glutathione hydrolase: B0W48_12905, B0W48_16580.
Spermidine + Glutathione => Glutathionylspermidine. ATP + Glutathione + Spermidine <=> ADP + Orthophosphate + Glutathionylspermidine (R01917, EC 6.3.1.8). Catalysed by glutathionylspermidine amidase/synthetase: B0W48_04760.
Glutathionylspermidine => Spermidine + Glutathione. Glutathionylspermidine + H2O <=> Glutathione + Spermidine (R01918, EC 3.5.1.78). Catalysed by glutathionylspermidine amidase/synthetase: B0W48_04760.
RX + Glutathione => R-S-Glutathione. RX + Glutathione <=> Halide + R-S-Glutathione (R03522, EC 2.5.1.18). Catalysed by glutathione S-transferase: B0W48_02485, B0W48_15730.
R-S-Glutathione => R-S-Cysteinylglycine + L-Glutamate. R-S-Glutathione + H2O <=> R-S-Cysteinylglycine + L-Glutamate (R03916, EC 2.3.2.2). Catalysed by gamma-glutamyltranspeptidase / glutathione hydrolase: B0W48_12905, B0W48_16580.
R-S-Cysteinylglycine => S-Substituted L-cysteine + Glycine. R-S-Cysteinylglycine + H2O <=> S-Substituted L-cysteine + Glycine (R04951, EC 3.4.11.1, 3.4.11.2, 3.4.11.23). Catalysed by leucyl aminopeptidase: B0W48_00175, B0W48_05000, B0W48_11540; aminopeptidase N: B0W48_15950; PepB aminopeptidase: B0W48_04440.
Glutathione => Glutathione disulfide. 2 Glutathione + ROOH <=> Glutathione disulfide + H2O + ROH (R12578, EC 1.11.1.27). Catalysed by glutathione-dependent peroxiredoxin: B0W48_12285; glutaredoxin/glutathione-dependent peroxiredoxin: B0W48_06005.
NADP+ => NADPH. Isocitrate + NADP+ <=> 2-Oxoglutarate + CO2 + NADPH + H+ (R00267, EC 1.1.1.42). Catalysed by isocitrate dehydrogenase: B0W48_15595, B0W48_17750.
NADP+ => NADPH. 6-Phospho-D-gluconate + NADP+ <=> D-Ribulose 5-phosphate + CO2 + NADPH + H+ (R01528, EC 1.1.1.44). Catalysed by 6-phosphogluconate dehydrogenase: B0W48_17580.
NADP+ => NADPH. beta-D-Glucose 6-phosphate + NADP+ <=> D-Glucono-1,5-lactone 6-phosphate + NADPH + H+ (R02736, EC 1.1.1.363, 1.1.1.49). Catalysed by glucose-6-phosphate 1-dehydrogenase: B0W48_14990.
Putrescine => Spermidine. S-Adenosylmethioninamine + Putrescine <=> 5'-Methylthioadenosine + Spermidine (R01920, EC 2.5.1.16). Catalysed by spermidine synthase: B0W48_01880, B0W48_07085, B0W48_08435, B0W48_09385, B0W48_16750.
Cadaverine => Aminopropylcadaverine. S-Adenosylmethioninamine + Cadaverine <=> 5'-Methylthioadenosine + Aminopropylcadaverine (R08359, EC 2.5.1.16). Catalysed by spermidine synthase: B0W48_01880, B0W48_07085, B0W48_08435, B0W48_09385, B0W48_16750.

Modules complete in this genome:
Glutathione biosynthesis, glutamate => glutathione (M00118)
